Porphyrin and chlorophyll metabolism in Psychrobacter cryohalolentis (strain K5)
Subsystem of Path2Models BMID000000141879, a genome-scale metabolic model of Psychrobacter cryohalolentis (strain K5). It holds 28 reactions and 33 genes.
The model assigns no subsystems; reactions are grouped by the KEGG pathway of their KEGG reaction, so a group may be only a fragment of its pathway. Arrows are two-way because the pipeline did not curate directions.

1. protoheme ferro-lyase (protoporphyrin-forming) (MNXR55401_i), EC 4.99.1.1
   2 H(+) + heme b <-> Fe(2+) + Protoporphyrin  (intracellular)
   Genes: hemH [Pcryo_0415] or MetaCyc_GHE9_426_MONOMER

2. S-Adenosyl-L-methionine:uroporphyrin-III C-methyltransferase (MNXR55914_i), EC 4.99.1.4
   H(+) + 2 H(+) + siroheme <-> Fe(2+) + sirohydrochlorin  (intracellular)
   Genes: cysG [Pcryo_1397]

3. S-Adenosyl-L-methionine:uroporphyrin-III C-methyltransferase (MNXR32398_i), EC 1.3.1.76, 2.1.1.107
   H(+) + NADH(2-) + sirohydrochlorin <-> NAD(+) + dihydrosirohydrochlorin  (intracellular)
   Genes: cysG [Pcryo_1397]

4. S-adenosyl-L-methionine:uroporphyrin-III C-methyltransferase (MNXR32574_i), EC 2.1.1.107
   H(+) + 2 S-adenosyl-L-homocysteine + dihydrosirohydrochlorin <-> 2 S-adenosyl-L-methionine + uroporphyrinogen III(8-)  (intracellular)
   Genes: cobA [Pcryo_1324] or cysG [Pcryo_1397]

5. coproporphyrinogen-III:S-adenosyl-L-methionine oxidoreductase(decarboxylating) (MNXR1273_i), EC 1.3.99.22
   2 CO(2) + 2 5'-deoxyadenosine + protoporphyrinogen(2-) + 2 L-methionine zwitterion <-> 2 S-adenosyl-L-methionine + coproporphyrinogen III(4-)  (intracellular)
   Genes: hemW [Pcryo_1168] or hemN [Pcryo_2449] or hemF [Pcryo_0243] or MetaCyc_GHE9_1198_MONOMER or MetaCyc_GHE9_2512_MONOMER

6. S-adenosyl-L-methionine:precorrin-4 C11 methyltransferase (MNXR4113_i), EC 2.1.1.133
   H(+) + precorrin-5(8-) + S-adenosyl-L-homocysteine <-> precorrin-4(8-) + S-adenosyl-L-methionine  (intracellular)

7. Coproporphyrinogen:oxygen oxidoreductase(decarboxylating) (MNXR1272_i), EC 1.3.3.3
   2 H(+) + dioxygen + coproporphyrinogen III(4-) <-> 2 CO(2) + 2 H2O + protoporphyrinogen(2-)  (intracellular)
   Genes: hemF [Pcryo_0243] or hemW [Pcryo_1168] or hemN [Pcryo_2449] or MetaCyc_GHE9_2512_MONOMER or MetaCyc_GHE9_250_MONOMER

8. Uroporphyrinogen-III carboxy-lyase (MNXR5288_i), EC 4.1.1.37
   4 H(+) + uroporphyrinogen III(8-) <-> 4 CO(2) + coproporphyrinogen III(4-)  (intracellular)
   Genes: hemE [Pcryo_1681] or MetaCyc_GHE9_1716_MONOMER

9. Uroporphyrinogen I carboxy-lyase (MNXR5289_i), EC 4.1.1.37
   4 H(+) + uroporphyrinogen I <-> 4 CO(2) + coproporphyrinogen I  (intracellular)
   Genes: hemE [Pcryo_1681] or MetaCyc_GHE9_1716_MONOMER

10. protoporphyrinogen-IX:oxygen oxidoreductase (MNXR56673_i), EC 1.3.3.4
   3 hydrogen peroxide + Protoporphyrin <-> protoporphyrinogen(2-) + 3 dioxygen  (intracellular)

11. Hydroxymethylbilane hydro-lyase(cyclizing) (MNXR5287_i), EC 4.2.1.75
   H2O + uroporphyrinogen III(8-) <-> preuroporphyrinogen(8-)  (intracellular)
   Genes: PCRYO_RS00510 [Pcryo_0099]

12. porphobilinogen:(4-[2-carboxyethyl]-3-[carboxymethyl]pyrrol-2-yl)methyltransferase (hydrolysing) (MNXR2980_i), EC 2.5.1.61, 4.2.1.24, 4.3.1.8
   H2O + 4 porphobilinogen(1-) <-> 4 NH4(+) + preuroporphyrinogen(8-)  (intracellular)
   Genes: hemC [Pcryo_0098]

13. 5-aminolevulinate hydro-lyase (adding 5-aminolevulinate and cyclizing; porphobilinogen-forming) (MNXR4380_i), EC 4.2.1.24
   H(+) + 2 H2O + porphobilinogen(1-) <-> 2 5-aminolevulinate  (intracellular)
   Genes: hemB [Pcryo_1760] or MetaCyc_GHE9_1798_MONOMER

14. (S)-4-Amino-5-oxopentanoate 4,5-aminomutase (MNXR2422_i), EC 5.4.3.8
   5-aminolevulinate <-> (S)-4-amino-5-oxopentanoic acid zwitterion  (intracellular)
   Genes: hemL [Pcryo_0171] or MetaCyc_GHE9_174_MONOMER

15. L-glutamate-semialdehyde: NADP+ oxidoreductase(L-glutamyl-tRNA(Glu)-forming) (MNXR48203_i), EC 1.2.1.70
   H(+) + NADPH + L-glutamyl-tRNA(Glu) <-> (S)-4-amino-5-oxopentanoic acid zwitterion + NADP(+) + tRNA(Glu)  (intracellular)
   Genes: hemA [Pcryo_0189] or MetaCyc_GHE9_196_MONOMER

16. L-glutamate:tRNA(Glu) ligase (AMP-forming) (MNXR48752_i), EC 6.1.1.17, 6.1.1.24
   ATP + L-glutamate + tRNA(Glu) <-> diphosphate(3-) + AMP + L-glutamyl-tRNA(Glu)  (intracellular)
   Genes: gltX [Pcryo_2381] or MetaCyc_GHE9_2390_MONOMER or MetaCyc_GHE9_2431_MONOMER

17. R05222 (MNXR356_i), EC 2.7.7.62
   H(+) + GTP + adenosylcobinamide phosphate(1-) <-> diphosphate(3-) + adenosylcobinamide-GDP  (intracellular)

18. R05223 (MNXR496_i), EC 2.7.8.26
   H(+) + GMP(3-) + adenosylcobalamin <-> adenosylcobinamide-GDP + alpha-ribazole  (intracellular)
   Genes: PCRYO_RS05295 [Pcryo_1027] or MetaCyc_GHE9_1057_MONOMER

19. R04594 (MNXR4671_i), EC 3.1.3.73
   alpha-ribazole + phosphate <-> alpha-ribazole 5'-phosphate(2-) + H2O  (intracellular)
   Genes: PCRYO_RS05300 [Pcryo_1028]

20. Nicotinate-nucleotide:dimethylbenzimidazole phospho-D-ribosyltransferase (MNXR3837_i), EC 2.4.2.21
   H(+) + alpha-ribazole 5'-phosphate(2-) + nicotinate <-> 5,6-dimethylbenzimidazole + nicotinate beta-D-ribonucleotide  (intracellular)
   Genes: cobT [Pcryo_1026] or MetaCyc_GHE9_1056_MONOMER

21. ATP:cob(I)yrinic acid-a,c-diamide Cobeta-adenosyltransferase (MNXR55175_i), EC 2.5.1.17
   H(+) + ATP + Cob(I)yrinate a,c diamide <-> adenosylcob(III)yrinate a,c-diamide + triphosphate(4-)  (intracellular)
   Genes: PCRYO_RS05170 [Pcryo_1002]

22. R05225 (MNXR36170_i), EC 6.3.5.10
   4 H(+) + 4 ADP + adenosylcobyrate + 4 L-glutamate + 4 phosphate <-> adenosylcob(III)yrinate a,c-diamide + 4 H2O + 4 ATP + 4 L-glutamine zwitterion  (intracellular)
   Genes: MetaCyc_GHE9_1088_MONOMER

23. R05224 (MNXR36169_i), EC 6.3.5.9
   2 H2O + 2 ATP + 2 L-glutamine zwitterion + hydrogenobyrinate <-> 2 H(+) + 2 ADP + 2 L-glutamate + 2 phosphate + hydrogenobyrinate a,c-diamide  (intracellular)
   Genes: MetaCyc_GHE9_2559_MONOMER or MetaCyc_GHE9_1088_MONOMER or MetaCyc_GHE9_1622_MONOMER

24. hydrogenobyrinic-acid-a,c-diamide:cobalt cobalt-ligase (ADP-forming) (MNXR55153_i), EC 6.6.1.2
   H2O + ATP + Co(2+) + hydrogenobyrinate a,c-diamide <-> 3 H(+) + ADP + phosphate + cob(II)yrinic acid a,c diamide(4-)  (intracellular)

25. ATP:cobinamide Cobeta-adenosyltransferase (MNXR1053_i), EC 2.5.1.17
   H(+) + cob(I)inamide + ATP <-> triphosphate(4-) + adenosylcobinamide  (intracellular)
   Genes: PCRYO_RS05170 [Pcryo_1002]

26. ATP:cob(I)alamin Co-beta-adenosyltransferase (MNXR39725_i), EC 2.5.1.17
   H(+) + ATP + cob(I)alamin <-> triphosphate(4-) + adenosylcobalamin  (intracellular)
   Genes: MetaCyc_GHE9_1032_MONOMER

27. Precorrin 8X 11,12-methylmutase (MNXR32101_i), EC 5.4.1.2
   H(+) + precorrin-8X(7-) <-> hydrogenobyrinate  (intracellular)

28. adenosylcobyric acid:(R)-1-aminopropan-2-yl phosphate ligase (MNXR469_i), EC 6.3.1.10
   H(+) + ADP + adenosylcobinamide phosphate(1-) + phosphate <-> (R)-1-ammoniopropan-2-yl phosphate(1-) + ATP + adenosylcobyrate  (intracellular)